Polypeptide chain elongation in Pedobacter yonginensis

Class: Protein biosynthesis. Proteins placed by automatic annotation (unreviewed entries).

Other members. Genes: efp (DHW03_09880, A0A317EMT3), efp (DHW03_09885, A0A317EPY6)
